Organism: Oryza sativa Kitaake
Source: MapMan bin assignment (PLAZA 5.0)

Genes assigned to this bin (2):
- OsKitaake11g131300
- OsKitaake06g050900

MapMan bin: RNA biosynthesis > RNA polymerase II-dependent transcription > transcription initiation > TFIIh basal transcription factor complex > CAK kinase module > scaffolding component TFB3
Identifier: 15.3.3.5.2.3
Parent bin: RNA biosynthesis > RNA polymerase II-dependent transcription > transcription initiation > TFIIh basal transcription factor complex > CAK kinase module
